Glycerophospholipid metabolism in Inhella inkyongensis

Class: Membrane lipid metabolism. Proteins placed by automatic annotation (unreviewed entries).

Member: glycerol-3-phosphate dehydrogenase [NAD(P)(+)] (EC 1.1.1.94); glycerol-3-phosphate dehydrogenase (NAD(+)) (EC 1.1.1.8). Genes: gpsA (HNQ51_000831, A0A840S298)
  sn-glycerol 3-phosphate + NAD(+) = dihydroxyacetone phosphate + NADH + H(+) [RHEA:11092]
  sn-glycerol 3-phosphate + NADP(+) = dihydroxyacetone phosphate + NADPH + H(+) [RHEA:11096]
